Protoheme biosynthesis in Taibaiella soli

Class: Porphyrin-containing compound metabolism. Proteins placed by automatic annotation (unreviewed entries).

Sub-pathway: protoheme from protoporphyrin-IX
Step 1 of 1: protoporphyrin ferrochelatase (EC 4.98.1.1); coproporphyrin ferrochelatase (EC 4.99.1.9). Genes: hemH (DN068_21440, A0A2W2AFA3)
  heme b + 2 H(+) = protoporphyrin IX + Fe(2+) [RHEA:22584]
  Fe-coproporphyrin III + 2 H(+) = coproporphyrin III + Fe(2+) [RHEA:49572]
